GMP biosynthesis via salvage pathway in Pilibacter termitis

Class: Purine metabolism. Proteins placed by automatic annotation (unreviewed entries).

Sub-pathway: GMP from guanine
Step 1 of 1: hypoxanthine phosphoribosyltransferase (EC 2.4.2.8). Genes: SAMN02745116_01047 (A0A1T4MCX1), SAMN02745116_02028 (A0A1T4Q1W7)
  GMP + diphosphate = guanine + 5-phospho-alpha-D-ribose 1-diphosphate [RHEA:25424]
  IMP + diphosphate = hypoxanthine + 5-phospho-alpha-D-ribose 1-diphosphate [RHEA:17973]
